Pathway: Fatty acid degradation - Lepidochelys kempii (Atlantic ridley)
KEGG pathway lkp00071
Organism: Lepidochelys kempii (Atlantic ridley) (Eukaryotes > Animals > Reptiles > Testudines)
Genes are placed on KEGG's reference pathway by orthology. The organism may not use every step.
Only part of this genome's gene assignments is listed here.
Class: Metabolism > Lipid metabolism

beta-Oxidation (module M00087, complete in this genome)
1. Palmitoyl-CoA => trans-Hexadec-2-enoyl-CoA. Palmitoyl-CoA + FAD <=> trans-Hexadec-2-enoyl-CoA + FADH2 (R01279, EC 1.3.3.6, 1.3.8.7, 1.3.8.8, 1.3.8.9). Catalysed by acyl-CoA oxidase: ACOX1 (140898073), ACOX3 (140910786); acyl-CoA dehydrogenase: ACADM (140916153); long-chain-acyl-CoA dehydrogenase: ACADL (140895867); very long chain acyl-CoA dehydrogenase: ACADVL (140917023).
2. trans-Hexadec-2-enoyl-CoA <=> (S)-3-Hydroxyhexadecanoyl-CoA. (S)-3-Hydroxyhexadecanoyl-CoA <=> trans-Hexadec-2-enoyl-CoA + H2O (R04738, EC 4.2.1.17). Catalysed by enoyl-CoA hydratase: ECHS1 (140914669); enoyl-CoA hydratase / 3-hydroxyacyl-CoA dehydrogenase / 3,2-trans-enoyl-CoA isomerase: EHHADH (140917432); enoyl-CoA hydratase / long-chain 3-hydroxyacyl-CoA dehydrogenase: HADHA (140908427).
3. (S)-3-Hydroxyhexadecanoyl-CoA <=> 3-Oxopalmitoyl-CoA. (S)-3-Hydroxyhexadecanoyl-CoA + NAD+ <=> 3-Oxopalmitoyl-CoA + NADH + H+ (R04737, EC 1.1.1.211, 1.1.1.35). Catalysed by 3-hydroxyacyl-CoA dehydrogenase: HADH (140910294); enoyl-CoA hydratase / 3-hydroxyacyl-CoA dehydrogenase / 3,2-trans-enoyl-CoA isomerase: EHHADH; enoyl-CoA hydratase / long-chain 3-hydroxyacyl-CoA dehydrogenase: HADHA.
4. 3-Oxopalmitoyl-CoA <=> Tetradecanoyl-CoA + Acetyl-CoA. Tetradecanoyl-CoA + Acetyl-CoA <=> CoA + 3-Oxopalmitoyl-CoA (R03991, EC 2.3.1.16). Catalysed by acetyl-CoA acyltransferase 2: ACAA2 (140911135); acetyl-CoA acyltransferase: HADHB (140908428); acetyl-CoA acyltransferase 1: ACAA1 (140907836).
5. Tetradecanoyl-CoA => trans-Tetradec-2-enoyl-CoA. Tetradecanoyl-CoA + FAD <=> trans-Tetradec-2-enoyl-CoA + FADH2 (R03990, EC 1.3.3.6, 1.3.8.7, 1.3.8.8, 1.3.8.9). Catalysed by acyl-CoA oxidase: ACOX1, ACOX3; acyl-CoA dehydrogenase: ACADM; long-chain-acyl-CoA dehydrogenase: ACADL; very long chain acyl-CoA dehydrogenase: ACADVL.
6. trans-Tetradec-2-enoyl-CoA <=> (S)-3-Hydroxytetradecanoyl-CoA. (S)-3-Hydroxytetradecanoyl-CoA <=> trans-Tetradec-2-enoyl-CoA + H2O (R04740, EC 4.2.1.17). Catalysed by enoyl-CoA hydratase: ECHS1; enoyl-CoA hydratase / 3-hydroxyacyl-CoA dehydrogenase / 3,2-trans-enoyl-CoA isomerase: EHHADH; enoyl-CoA hydratase / long-chain 3-hydroxyacyl-CoA dehydrogenase: HADHA.
7. (S)-3-Hydroxytetradecanoyl-CoA <=> 3-Oxotetradecanoyl-CoA. (S)-3-Hydroxytetradecanoyl-CoA + NAD+ <=> 3-Oxotetradecanoyl-CoA + NADH (R04739, EC 1.1.1.211, 1.1.1.35). Catalysed by 3-hydroxyacyl-CoA dehydrogenase: HADH; enoyl-CoA hydratase / 3-hydroxyacyl-CoA dehydrogenase / 3,2-trans-enoyl-CoA isomerase: EHHADH; enoyl-CoA hydratase / long-chain 3-hydroxyacyl-CoA dehydrogenase: HADHA.
8. 3-Oxotetradecanoyl-CoA <=> Lauroyl-CoA + Acetyl-CoA. Lauroyl-CoA + Acetyl-CoA <=> CoA + 3-Oxotetradecanoyl-CoA (R03858, EC 2.3.1.16). Catalysed by acetyl-CoA acyltransferase 2: ACAA2; acetyl-CoA acyltransferase: HADHB; acetyl-CoA acyltransferase 1: ACAA1.
9. Lauroyl-CoA => 2-trans-Dodecenoyl-CoA. Lauroyl-CoA + FAD <=> 2-trans-Dodecenoyl-CoA + FADH2 (R03857, EC 1.3.3.6, 1.3.8.7, 1.3.8.8). Catalysed by acyl-CoA oxidase: ACOX1, ACOX3; acyl-CoA dehydrogenase: ACADM; long-chain-acyl-CoA dehydrogenase: ACADL.
10. 2-trans-Dodecenoyl-CoA <=> (S)-3-Hydroxydodecanoyl-CoA. (S)-3-Hydroxydodecanoyl-CoA <=> 2-trans-Dodecenoyl-CoA + H2O (R04170, EC 4.2.1.17). Catalysed by enoyl-CoA hydratase: ECHS1; enoyl-CoA hydratase / 3-hydroxyacyl-CoA dehydrogenase / 3,2-trans-enoyl-CoA isomerase: EHHADH; enoyl-CoA hydratase / long-chain 3-hydroxyacyl-CoA dehydrogenase: HADHA.
11. (S)-3-Hydroxydodecanoyl-CoA <=> 3-Oxododecanoyl-CoA. (S)-3-Hydroxydodecanoyl-CoA + NAD+ <=> 3-Oxododecanoyl-CoA + NADH + H+ (R04741, EC 1.1.1.211, 1.1.1.35). Catalysed by 3-hydroxyacyl-CoA dehydrogenase: HADH; enoyl-CoA hydratase / 3-hydroxyacyl-CoA dehydrogenase / 3,2-trans-enoyl-CoA isomerase: EHHADH; enoyl-CoA hydratase / long-chain 3-hydroxyacyl-CoA dehydrogenase: HADHA.
12. 3-Oxododecanoyl-CoA <=> Decanoyl-CoA + Acetyl-CoA. Decanoyl-CoA + Acetyl-CoA <=> CoA + 3-Oxododecanoyl-CoA (R04742, EC 2.3.1.16). Catalysed by acetyl-CoA acyltransferase 2: ACAA2; acetyl-CoA acyltransferase: HADHB; acetyl-CoA acyltransferase 1: ACAA1.
13. Decanoyl-CoA => trans-Dec-2-enoyl-CoA. Decanoyl-CoA + FAD <=> trans-Dec-2-enoyl-CoA + FADH2 (R04754, EC 1.3.3.6, 1.3.8.7, 1.3.8.8). Catalysed by acyl-CoA oxidase: ACOX1, ACOX3; acyl-CoA dehydrogenase: ACADM; long-chain-acyl-CoA dehydrogenase: ACADL.
14. trans-Dec-2-enoyl-CoA <=> (S)-Hydroxydecanoyl-CoA. (S)-Hydroxydecanoyl-CoA <=> trans-Dec-2-enoyl-CoA + H2O (R04744, EC 4.2.1.17). Catalysed by enoyl-CoA hydratase: ECHS1; enoyl-CoA hydratase / 3-hydroxyacyl-CoA dehydrogenase / 3,2-trans-enoyl-CoA isomerase: EHHADH; enoyl-CoA hydratase / long-chain 3-hydroxyacyl-CoA dehydrogenase: HADHA.
15. (S)-Hydroxydecanoyl-CoA <=> 3-Oxodecanoyl-CoA. (S)-Hydroxydecanoyl-CoA + NAD+ <=> 3-Oxodecanoyl-CoA + NADH + H+ (R04743, EC 1.1.1.211, 1.1.1.35). Catalysed by 3-hydroxyacyl-CoA dehydrogenase: HADH; enoyl-CoA hydratase / 3-hydroxyacyl-CoA dehydrogenase / 3,2-trans-enoyl-CoA isomerase: EHHADH; enoyl-CoA hydratase / long-chain 3-hydroxyacyl-CoA dehydrogenase: HADHA.
16. 3-Oxodecanoyl-CoA <=> Octanoyl-CoA + Acetyl-CoA. Octanoyl-CoA + Acetyl-CoA <=> CoA + 3-Oxodecanoyl-CoA (R03778, EC 2.3.1.16). Catalysed by acetyl-CoA acyltransferase 2: ACAA2; acetyl-CoA acyltransferase: HADHB; acetyl-CoA acyltransferase 1: ACAA1.
17. Octanoyl-CoA => trans-Oct-2-enoyl-CoA. Octanoyl-CoA + FAD <=> trans-Oct-2-enoyl-CoA + FADH2 (R03777, EC 1.3.3.6, 1.3.8.7, 1.3.8.8). Catalysed by acyl-CoA oxidase: ACOX1, ACOX3; acyl-CoA dehydrogenase: ACADM; long-chain-acyl-CoA dehydrogenase: ACADL.
18. trans-Oct-2-enoyl-CoA <=> (S)-3-Hydroxyoctanoyl-CoA. (S)-3-Hydroxyoctanoyl-CoA <=> trans-Oct-2-enoyl-CoA + H2O (R04746, EC 4.2.1.17). Catalysed by enoyl-CoA hydratase: ECHS1; enoyl-CoA hydratase / 3-hydroxyacyl-CoA dehydrogenase / 3,2-trans-enoyl-CoA isomerase: EHHADH; enoyl-CoA hydratase / long-chain 3-hydroxyacyl-CoA dehydrogenase: HADHA.
19. (S)-3-Hydroxyoctanoyl-CoA <=> 3-Oxooctanoyl-CoA. (S)-3-Hydroxyoctanoyl-CoA + NAD+ <=> 3-Oxooctanoyl-CoA + NADH + H+ (R04745, EC 1.1.1.211, 1.1.1.35). Catalysed by 3-hydroxyacyl-CoA dehydrogenase: HADH; enoyl-CoA hydratase / 3-hydroxyacyl-CoA dehydrogenase / 3,2-trans-enoyl-CoA isomerase: EHHADH; enoyl-CoA hydratase / long-chain 3-hydroxyacyl-CoA dehydrogenase: HADHA.
20. 3-Oxooctanoyl-CoA <=> Hexanoyl-CoA + Acetyl-CoA. Hexanoyl-CoA + Acetyl-CoA <=> CoA + 3-Oxooctanoyl-CoA (R04747, EC 2.3.1.16). Catalysed by acetyl-CoA acyltransferase 2: ACAA2; acetyl-CoA acyltransferase: HADHB; acetyl-CoA acyltransferase 1: ACAA1.
21. Hexanoyl-CoA => trans-Hex-2-enoyl-CoA. Hexanoyl-CoA + FAD <=> trans-Hex-2-enoyl-CoA + FADH2 (R04751, EC 1.3.3.6, 1.3.8.1, 1.3.8.5, 1.3.8.7, 1.3.8.8). Catalysed by acyl-CoA oxidase: ACOX1, ACOX3; butyryl-CoA dehydrogenase: ACADS (140898895); acyl-CoA dehydrogenase: ACADM; long-chain-acyl-CoA dehydrogenase: ACADL; short-chain 2-methylacyl-CoA dehydrogenase: ACADSB (140914972).
22. trans-Hex-2-enoyl-CoA <=> (S)-Hydroxyhexanoyl-CoA. (S)-Hydroxyhexanoyl-CoA <=> trans-Hex-2-enoyl-CoA + H2O (R04749, EC 4.2.1.17). Catalysed by enoyl-CoA hydratase: ECHS1; enoyl-CoA hydratase / 3-hydroxyacyl-CoA dehydrogenase / 3,2-trans-enoyl-CoA isomerase: EHHADH; enoyl-CoA hydratase / long-chain 3-hydroxyacyl-CoA dehydrogenase: HADHA.
23. (S)-Hydroxyhexanoyl-CoA <=> 3-Oxohexanoyl-CoA. (S)-Hydroxyhexanoyl-CoA + NAD+ <=> 3-Oxohexanoyl-CoA + NADH + H+ (R04748, EC 1.1.1.211, 1.1.1.35). Catalysed by 3-hydroxyacyl-CoA dehydrogenase: HADH; enoyl-CoA hydratase / 3-hydroxyacyl-CoA dehydrogenase / 3,2-trans-enoyl-CoA isomerase: EHHADH; enoyl-CoA hydratase / long-chain 3-hydroxyacyl-CoA dehydrogenase: HADHA.
24. 3-Oxohexanoyl-CoA <=> Butanoyl-CoA + Acetyl-CoA. Acetyl-CoA + Butanoyl-CoA <=> CoA + 3-Oxohexanoyl-CoA (R01177, EC 2.3.1.16, 2.3.1.9). Catalysed by acetyl-CoA C-acetyltransferase: ACAT2 (140909164), ACAT1 (140909512); acetyl-CoA acyltransferase 2: ACAA2; acetyl-CoA acyltransferase: HADHB; acetyl-CoA acyltransferase 1: ACAA1.
25. Butanoyl-CoA => Crotonoyl-CoA. Butanoyl-CoA + FAD <=> FADH2 + Crotonoyl-CoA (R01175, EC 1.3.3.6, 1.3.8.1, 1.3.8.7). Catalysed by acyl-CoA oxidase: ACOX1, ACOX3; butyryl-CoA dehydrogenase: ACADS; acyl-CoA dehydrogenase: ACADM; short-chain 2-methylacyl-CoA dehydrogenase: ACADSB.
26. Crotonoyl-CoA <=> (S)-3-Hydroxybutanoyl-CoA. (S)-3-Hydroxybutanoyl-CoA <=> Crotonoyl-CoA + H2O (R03026, EC 4.2.1.17). Catalysed by enoyl-CoA hydratase: ECHS1; enoyl-CoA hydratase / 3-hydroxyacyl-CoA dehydrogenase / 3,2-trans-enoyl-CoA isomerase: EHHADH; enoyl-CoA hydratase / long-chain 3-hydroxyacyl-CoA dehydrogenase: HADHA.
27. (S)-3-Hydroxybutanoyl-CoA <=> Acetoacetyl-CoA. (S)-3-Hydroxybutanoyl-CoA + NAD+ <=> Acetoacetyl-CoA + NADH + H+ (R01975, EC 1.1.1.35). Catalysed by 3-hydroxyacyl-CoA dehydrogenase: HADH; enoyl-CoA hydratase / 3-hydroxyacyl-CoA dehydrogenase / 3,2-trans-enoyl-CoA isomerase: EHHADH.
28. Acetoacetyl-CoA <=> Acetyl-CoA. 2 Acetyl-CoA <=> CoA + Acetoacetyl-CoA (R00238, EC 2.3.1.16, 2.3.1.9). Catalysed by acetyl-CoA C-acetyltransferase: ACAT2, ACAT1; acetyl-CoA acyltransferase 2: ACAA2; acetyl-CoA acyltransferase: HADHB; acetyl-CoA acyltransferase 1: ACAA1.

Further reactions
* Hexadecanoic acid <=> Palmitoyl-CoA. ATP + Hexadecanoic acid + CoA <=> AMP + Palmitoyl-CoA + Diphosphate (R01280, EC 6.2.1.3). Catalysed by long-chain-fatty-acid---CoA ligase: ACSL1 (140910565), ACSL5 (140915387), ACSL6 (140915630), ACSL3 (140917343), ACSL4 (140917749); long-chain-fatty-acid---CoA ligase: ACSBG1 (140894839), ACSBG2 (140903296).
* L-Palmitoylcarnitine => Palmitoyl-CoA. Palmitoyl-CoA + L-Carnitine <=> CoA + L-Palmitoylcarnitine (R01923, EC 2.3.1.21). Catalysed by carnitine O-palmitoyltransferase 1, liver isoform: CPT1C (140902117), CPT1A (140912531); carnitine O-palmitoyltransferase 2: 140911457, CPT2 (140916271); carnitine O-palmitoyltransferase 1, muscle isoform: CPT1B (140905543).
* Glutaryl-CoA => Crotonoyl-CoA. Glutaryl-CoA + FAD <=> FADH2 + Crotonoyl-CoA + CO2 (R02487, EC 1.3.8.6). Catalysed by glutaryl-CoA dehydrogenase: GCDH (140901022).
* cis,cis-3,6-Dodecadienoyl-CoA <=> trans,cis-Lauro-2,6-dienoyl-CoA (R04756, EC 5.3.3.8). Catalysed by enoyl-CoA hydratase / 3-hydroxyacyl-CoA dehydrogenase / 3,2-trans-enoyl-CoA isomerase: EHHADH.
* Primary alcohol <=> Aldehyde. Primary alcohol + NAD+ <=> Aldehyde + NADH + H+ (R00623, EC 1.1.1.1). Catalysed by S-(hydroxymethyl)glutathione dehydrogenase / alcohol dehydrogenase: 140910252; alcohol dehydrogenase 4: 140910254.
* Aldehyde <=> Fatty acid. Aldehyde + NAD+ + H2O <=> Fatty acid + NADH + H+ (R00631, EC 1.2.1.3). Catalysed by aldehyde dehydrogenase (NAD+): ALDH2 (140898484), ALDH3A2 (140899688); aldehyde dehydrogenase family 9 member A1: ALDH9A1 (140915873); aldehyde dehydrogenase family 7 member A1: ALDH7A1 (140911557).
* Fatty acid => omega-Hydroxy fatty acid. Fatty acid + Oxygen + [Reduced NADPH---hemoprotein reductase] <=> omega-Hydroxy fatty acid + [Oxidized NADPH---hemoprotein reductase] + H2O (R01348, EC 1.14.14.80). Catalysed by long-chain fatty acid omega-monooxygenase: CYP2U1 (140910293).

Modules complete in this genome
* beta-Oxidation, acyl-CoA synthesis (M00086)
* beta-Oxidation (M00087)
